Pathway: Coronavirus disease - COVID-19 - Mustela nigripes (black-footed ferret)
KEGG pathway mnp05171
Organism: Mustela nigripes (black-footed ferret) (Eukaryotes > Animals > Mammals > Carnivora)
Genes are placed on KEGG's reference pathway by orthology. The organism may not use every step.
Class: Human Diseases > Infectious disease: viral

Coronavirus disease of 2019 (COVID-19) is a highly contagious respiratory infection that is caused by the severe acute respiratory syndrome coronavirus 2 (SARS-CoV-2). SARS-CoV-2 infects alveolar epithelial cells [mainly alveolar epithelial type 2 (AEC2) cells] through the angiotensin-converting enzyme 2 (ACE2) receptor. Upon the occupancy of ACE2 by SARS-CoV-2, the increased serum level of free Angiotensin II (Ang II) due to a reduction of ACE2-mediated degradation promotes activation of the NF-kappa B pathway via Ang II type 1 receptor (AT1R), followed by  interleukin-6 (IL-6) production. SARS-CoV-2 also activates the innate immune system; macrophage stimulation triggers the overproduction of pro-inflammatory cytokines, including IL-6, and the "cytokine storm", which results in systemic inflammatory response syndrome and multiple organ failure. The combined effects of complement activation, dysregulated neutrophilia, endothelial injury, and hypercoagulability appear to be intertwined to drive the severe features of COVID-19.

Interactions and regulation (reference wiring, genes placed by orthology):
- Key: -> activation, -| inhibition, => induced expression, =| repressed expression, --- binding, -+- dissociation, ..> indirect effect, -/- lost interaction, ... state change.
- Angiotensin II -> AGTR1
- ACE2 -/- Angiotensin (1-7)
- Angiotensin (1-7) -/- MAS1
- CYBB -> Superoxide/Hydrogen peroxide
- Superoxide/Hydrogen peroxide -> NFKB1/RELA
- NFKB1/RELA => TNF; IL6; IL1B; IL12A/IL12B; 132013257 [MMP3]; MMP1/132029164 [MMP1]; 132003436 [CCL2]; CXCL8
- TNF -> TNFRSF1A
- TNFRSF1A -> NFKBIA/NFKBIB (indirect effect)
- HBEGF -> EGFR
- ADAM17 -> TNF; HBEGF; IL6R
- RNA -/- the complex of RPS2 group (RPS2, RPS3, RPS5, RPS6, RPS8, RPS9, RPS10, RPS11, RPS13, RPS14, RPS15, RPS16, RPS17, RPS18, RPS21, RPS26, RPS27L, RPS27, RPS27A, RPS28, FAU, 132013146 [RP-S2e], 132006156 [RP-S3e], 132000137 [RP-S3Ae], 132015026 [RP-S3Ae], 132012539 [RP-S4e], 132004247 [RP-S6e], 132010218 [RP-S6e], 132010247 [RP-S6e], 131999368 [RP-S8e], 132014600 [RP-S9e], 132020604 [RP-S10e], 132010129 [RP-S11e], 132024767 [RP-S15Ae], 132018512 [RP-S16e], 132020482 [RP-S17e], 132025834 [RP-S19e], 132008826 [RP-S23e], 132005083 [RP-S24e], 132006343 [RP-S26e], 132006984 [RP-S27e], 132011492 [RP-S27Ae], 132007023 [RP-S30e], 132009813 [RP-S30e]) + RPL4 group (RPL4, RPL5, RPL6, RPL7, RPL7A, RPL8, RPL10L, RPL10, RPL10A, RPL13, RPL14, RPL15, RPL18, RPL18A, RPL19, RPL22L1, RPL23, RPL23A, RSL24D1, RPL24, RPL26, RPL26L1, RPL27, RPL28, RPL34, RPL35, RPL36, RPL37, RPL37A, RPL38, UBA52, RPLP2, 132015064 [RP-L4e], 132012431 [RP-L5e], 132013385 [RP-L7e], 132006750 [RP-L10e], 132021554 [RP-L10e], 132020873 [RP-L10Ae], 132027715 [RP-L14e], 132008814 [RP-L15e], 132029118 [RP-L18e], 132011898 [RP-L22e], 132022360 [RP-L22e], 132012933 [RP-L23e], 132015254 [RP-L23Ae], 132020309 [RP-L23Ae], 132021935 [RP-L23Ae], 132021304 [RP-L24e], 132001980 [RP-L27e], 132018515 [RP-L30e], 132001531 [RP-L31e], 132017393 [RP-L31e], 132004618 [RP-L32e], 132020563 [RP-L32e], 132026100 [RP-L34e], 132013323 [RP-L35Ae], 132009961 [RP-L36e], 132025970 [RP-L37e], 132010938 [RP-L37Ae], 132016282 [RP-L37Ae], 132018747 [RP-L37Ae], 132007236 [RP-L39e], 132015142 [RP-L39e], 132003531 [RP-L40e], 132022160 [RP-L40e], 132027959 [RP-L40e])
- IL6 -> IL6R
- IL6R -> IL6ST
- IL6ST -> JAK1
- JAK1 -> STAT3
- STAT3 -> NFKB1/RELA
- IL6 -> the complex of IL6R + IL6ST
- the complex of IL6R + IL6ST -> JAK1
- SYK -> PIK3CD group (PIK3CD, PIK3CB, PIK3CA, PIK3R3, PIK3R2, PIK3R1); PLCG1/PLCG2
- PLCG1/PLCG2 -> Diacylglycerol
- Diacylglycerol -> PRKCA/PRKCB/PRKCG
- TLR2/TLR4 -> MYD88
- MYD88 -> IRAK1/IRAK4
- IRAK1/IRAK4 -> TRAF6
- TRAF6 -> the complex of MAP3K7 + TAB2
- TLR7/TLR8 -> IRAK1/IRAK4
- TLR3 -> TRAF3
- TRAF3 -> the complex of IKBKE + TBK1
- the complex of IKBKE + TBK1 -> IRF3 (phosphorylation)
- IRF3 => 132008962 [IFNA] group (132008962 [IFNA], 132009102 [IFNA], 132009158 [IFNA], 132009205 [IFNA], 132009311 [IFNA], 132024131 [IFNA], 132024132 [IFNA], 132024134 [IFNA], 132025116 [IFNA], 132025119 [IFNA], 132025120 [IFNA], 132025121 [IFNA], 132025122 [IFNA], 132025123 [IFNA], 132025124 [IFNA]); IFNB1
- MAP3K7 -> MAPK10/MAPK8/MAPK9 (indirect effect)
- MAP3K7 -> CHUK/IKBKB/IKBKG (phosphorylation)
- MAPK10/MAPK8/MAPK9 -> JUN/FOS (phosphorylation)
- CHUK/IKBKB/IKBKG phosphorylates NFKBIB/NFKBIA
- NFKB1/RELA => NLRP3
- ISG15 --- IFIH1
- IFIH1 -> 132008179 [MAVS]/132021755 [MAVS]
- 132008179 [MAVS]/132021755 [MAVS] -> TRAF3
- RIGI -> 132008179 [MAVS]/132021755 [MAVS]
- ISG15 --- IRF3
- CGAS -> Cyclic GMP-AMP
- Cyclic GMP-AMP -> STING1/132028570 [STING1]
- STING1/132028570 [STING1] --- TBK1
- TBK1 -> IRF3
- IFNAR1 --- JAK1/TYK2
- JAK1/TYK2 -> STAT1; STAT2 (phosphorylation)
- STAT2 --- IRF9
- IRF9 => ADAR; 132023176 [OAS]/132023746 [OAS]; MX2/MX1; EIF2AK2
- STAT1 --- IRF9
- 131999471 [IGH]/131999488 [IGH] --- C1QA group (C1QA, C1QB, C1QC, C1R, C1S)
- C1QA group -> C2; 132017828 [C4]
- CFB -> C3
- C3 -> C3AR1
- C5 -> C5 group (C5, C6, C7, C8A, C8B, C8G, C9); C5AR1
- C5AR1 -> SELP; VWF (indirect effect)
- C6 group (C6, C7, C8A, C8B, C8G, C9) -> C5 group
- MBL2 -> MASP1/MASP2
- MASP1/MASP2 -> MASP1; 132008217 [F2]/132008408 [F2]
- MASP1 -> CFD
- CFD -> C3
- 132008217 [F2]/132008408 [F2] -> F13A1/F13B

Genes:
- PIK3CD (132001008): phosphatidylinositol 4,5-bisphosphate 3-kinase catalytic subunit delta isoform isoform X1 [K00922; EC 2.7.1.153]
- PIK3CB (132010495): LOW QUALITY PROTEIN: phosphatidylinositol 4,5-bisphosphate 3-kinase catalytic subunit beta isoform [K00922; EC 2.7.1.153]
- PIK3CA (132012033): phosphatidylinositol 4,5-bisphosphate 3-kinase catalytic subunit alpha isoform [K00922; EC 2.7.1.153]
- PLCG1 (132021927): 1-phosphatidylinositol 4,5-bisphosphate phosphodiesterase gamma-1 isoform X1 [K01116; EC 3.1.4.11]
- 132003318: angiotensin-converting enzyme-like protein Ace3 [K01283; EC 3.4.15.1]
- ACE (132004477): angiotensin-converting enzyme isoform X1 [K01283; EC 3.4.15.1]
- 132008217: prothrombin [K01313; EC 3.4.21.5]
- 132008408: prothrombin [K01313; EC 3.4.21.5]
- C1R (132019896): complement C1r subcomponent [K01330; EC 3.4.21.41]
- C1S (132019897): complement C1s subcomponent [K01331; EC 3.4.21.42]
- C2 (132017821): complement C2 [K01332; EC 3.4.21.43]
- CFD (132009635): complement factor D [K01334; EC 3.4.21.46]
- CFB (132017820): complement factor B isoform X1 [K01335; EC 3.4.21.47]
- MMP1 (132029154): interstitial collagenase [K01388; EC 3.4.24.7]
- 132029164: interstitial collagenase-like [K01388; EC 3.4.24.7]
- 132013257: stromelysin-1 [K01394; EC 3.4.24.17]
- NFKB1 (132001757): nuclear factor NF-kappa-B p105 subunit isoform X1 [K02580]
- NFKBIB (132005204): NF-kappa-B inhibitor beta isoform X1 [K02581]
- PIK3R3 (132000809): phosphatidylinositol 3-kinase regulatory subunit gamma isoform X1 [K02649]
- PIK3R2 (132011173): phosphatidylinositol 3-kinase regulatory subunit beta [K02649]
- PIK3R1 (132028693): phosphatidylinositol 3-kinase regulatory subunit alpha isoform X1 [K02649]
- PRKCA (132003742): protein kinase C alpha type [K02677; EC 2.7.11.13]
- RPL10A (132017913): large subunit ribosomal protein L10Ae [K02865]
- 132020873: large subunit ribosomal protein L10Ae [K02865]
- RPL10L (131998811): large subunit ribosomal protein L10e [K02866]
- 132006750: large subunit ribosomal protein L10e [K02866]
- RPL10 (132007620): large subunit ribosomal protein L10e [K02866]
- 132021554: large subunit ribosomal protein L10e [K02866]
- RPL13 (132004807): large subunit ribosomal protein L13e [K02873]
- RPL14 (132011636): large subunit ribosomal protein L14e [K02875]
- 132027715: large subunit ribosomal protein L14e [K02875]
- 132008814: large subunit ribosomal protein L15e [K02877]
- RPL15 (132011755): large subunit ribosomal protein L15e [K02877]
- RPL18A (132011165): large subunit ribosomal protein L18Ae [K02882]
- RPL18 (132005227): large subunit ribosomal protein L18e [K02883]
- 132029118: large subunit ribosomal protein L18e [K02883]
- RPL19 (132003602): large subunit ribosomal protein L19e [K02885]
- 132011898: large ribosomal subunit protein eL22-like [K02891]
- RPL22L1 (132012054): ribosomal protein eL22-like isoform X1 [K02891]
- 132022360: large ribosomal subunit protein eL22-like [K02891]
- RPL23A (132004259): large ribosomal subunit protein uL23 [K02893]
- 132015254: large ribosomal subunit protein uL23-like [K02893]
- 132020309: large ribosomal subunit protein uL23-like [K02893]
- 132021935: large ribosomal subunit protein uL23 [K02893]
- RPL23 (132003829): large subunit ribosomal protein L23e [K02894]
- 132012933: large subunit ribosomal protein L23e [K02894]
- RSL24D1 (131999217): large subunit ribosomal protein L24e [K02896]
- RPL24 (132012257): large subunit ribosomal protein L24e [K02896]
- 132021304: large subunit ribosomal protein L24e [K02896]
- RPL26 (132003503): large subunit ribosomal protein L26e [K02898]
- RPL26L1 (132028427): large subunit ribosomal protein L26e [K02898]
- 132001980: large subunit ribosomal protein L27e [K02901]
- RPL27 (132004427): large subunit ribosomal protein L27e [K02901]
- RPL28 (132006039): large subunit ribosomal protein L28e [K02903]
- 132018515: large ribosomal subunit protein eL30-like [K02908]
- 132001531: large ribosomal subunit protein eL31 [K02910]
- 132017393: large ribosomal subunit protein eL31-like [K02910]
- 132004618: LOW QUALITY PROTEIN: large ribosomal subunit protein eL32-like [K02912]
- 132020563: large ribosomal subunit protein eL32-like [K02912]
- RPL34 (132002040): large subunit ribosomal protein L34e [K02915]
- 132026100: large subunit ribosomal protein L34e [K02915]
- 132013323: large ribosomal subunit protein eL33-like [K02917]
- RPL35 (132024428): large subunit ribosomal protein L35e [K02918]
- 132009961: large subunit ribosomal protein L36e [K02920]
- RPL36 (132010838): large subunit ribosomal protein L36e [K02920]
- 132010938: large ribosomal subunit protein eL43-like [K02921]
- RPL37A (132013528): large ribosomal subunit protein eL43 [K02921]
- 132016282: large ribosomal subunit protein eL43-like [K02921]
- 132018747: large ribosomal subunit protein eL43-like [K02921]
- 132025970: large subunit ribosomal protein L37e [K02922]
- RPL37 (132027756): large subunit ribosomal protein L37e [K02922]
- RPL38 (132003718): large subunit ribosomal protein L38e [K02923]
- 132007236: large ribosomal subunit protein eL39 [K02924]
- 132015142: large ribosomal subunit protein eL39-like [K02924]
- 132003531: ubiquitin-ribosomal protein eL40 fusion protein-like [K02927]
- UBA52 (132011192): ubiquitin-ribosomal protein eL40 fusion protein [K02927]
- 132022160: ubiquitin-ribosomal protein eL40 fusion protein-like [K02927]
- 132027959: ubiquitin-like isoform X1 [K02927]
- RPL4 (131999547): large subunit ribosomal protein L4e [K02930]
- 132015064: large subunit ribosomal protein L4e [K02930]
- RPL5 (132001131): large ribosomal subunit protein uL18 isoform X1 [K02932]
- 132012431: LOW QUALITY PROTEIN: large ribosomal subunit protein uL18-like [K02932]
- RPL6 (132023173): large subunit ribosomal protein L6e [K02934]
- RPL7A (132024283): large ribosomal subunit protein eL8 [K02936]
- 132013385: large subunit ribosomal protein L7e [K02937]
- RPL7 (132014085): large subunit ribosomal protein L7e [K02937]
- RPL8 (132014420): large subunit ribosomal protein L8e [K02938]
- RPLP2 (132016566): large subunit ribosomal protein LP2 [K02943]
- RPS10 (132017898): small subunit ribosomal protein S10e [K02947]
- 132020604: small subunit ribosomal protein S10e [K02947]
- RPS11 (132006093): small subunit ribosomal protein S11e [K02949]
- 132010129: small subunit ribosomal protein S11e [K02949]
- RPS13 (132022455): small subunit ribosomal protein S13e [K02953]
- RPS14 (132028328): small subunit ribosomal protein S14e [K02955]
- 132024767: small ribosomal subunit protein uS8-like [K02957]
- RPS15 (132010714): small subunit ribosomal protein S15e [K02958]
- RPS16 (132005638): small subunit ribosomal protein S16e [K02960]
- 132018512: small subunit ribosomal protein S16e [K02960]
- RPS17 (131999009): small subunit ribosomal protein S17e [K02962]
- 132020482: small subunit ribosomal protein S17e [K02962]
- RPS18 (132017874): small subunit ribosomal protein S18e [K02964]
- 132025834: small ribosomal subunit protein eS19-like [K02966]
- RPS21 (132022089): small subunit ribosomal protein S21e [K02971]
- 132008826: small subunit ribosomal protein S23e [K02973]
- 132005083: small ribosomal subunit protein eS24-like [K02974]
- 132006343: small subunit ribosomal protein S26e [K02976]
- RPS26 (132019788): small subunit ribosomal protein S26e [K02976]
- 132011492: ubiquitin-ribosomal protein eS31 fusion protein-like [K02977]
- RPS27A (132021546): ubiquitin-40S ribosomal protein S27a [K02977]
- RPS27L (131999501): small subunit ribosomal protein S27e [K02978]
- 132006984: small subunit ribosomal protein S27e [K02978]
- RPS27 (132025945): small subunit ribosomal protein S27e [K02978]
- RPS28 (132010886): small subunit ribosomal protein S28e [K02979]
- 132013146: small ribosomal subunit protein uS5 [K02981]
- RPS2 (132027028): small ribosomal subunit protein uS5 [K02981]
- 132007023: ubiquitin-like protein FUBI [K02983]
- 132009813: ubiquitin-like FUBI-ribosomal protein eS30 fusion protein [K02983]
- FAU (132019131): ubiquitin-like FUBI-ribosomal protein eS30 fusion protein [K02983]
- 132000137: small ribosomal subunit protein eS1 [K02984]
- 132015026: small ribosomal subunit protein eS1-like [K02984]
- 132006156: small subunit ribosomal protein S3e [K02985]
- RPS3 (132024488): small subunit ribosomal protein S3e [K02985]
- 132012539: small ribosomal subunit protein eS4-like [K02987]
- RPS5 (132005151): small subunit ribosomal protein S5e [K02989]
- 132004247: small ribosomal subunit protein eS6-like [K02991]
- 132010218: small ribosomal subunit protein eS6-like [K02991]
- 132010247: small ribosomal subunit protein eS6-like [K02991]
- RPS6 (132024707): small ribosomal subunit protein eS6 [K02991]
- 131999368: small subunit ribosomal protein S8e [K02995]
- RPS8 (132000769): small subunit ribosomal protein S8e [K02995]
- RPS9 (132005053): small subunit ribosomal protein S9e [K02997]
- 132014600: small subunit ribosomal protein S9e [K02997]
- TNF (132017188): tumor necrosis factor isoform X1 [K03156]
- TNFRSF1A (132019939): tumor necrosis factor receptor superfamily member 1A [K03158]
- TRAF3 (132000278): TNF receptor-associated factor 3 isoform X1 [K03174]
- TRAF6 (132021320): TNF receptor-associated factor 6 [K03175; EC 2.3.2.27]
- VWF (132019941): von Willebrand factor [K03900]
- FGA (132000957): fibrinogen alpha chain [K03903]
- FGB (132000964): fibrinogen beta chain [K03904]
- FGG (132000952): fibrinogen gamma chain [K03905]
- F13B (132026143): coagulation factor XIII B polypeptide [K03906]
- F13A1 (132017580): coagulation factor XIII A chain [K03917; EC 2.3.2.13]
- C1QA (132001745): complement C1q subcomponent subunit A isoform X1 [K03986]
- C1QB (132001747): complement C1q subcomponent subunit B [K03987]
- C1QC (132001746): complement C1q subcomponent subunit C [K03988]
- 132017828: complement C4-A-like [K03989]
- C3 (132010864): complement C3 [K03990]
- MBL2 (132015259): mannose-binding lectin [K03991]
- MASP1 (132011947): mannan-binding lectin serine protease 1 [K03992; EC 3.4.21.-]
- MASP2 (132001148): mannan-binding lectin serine protease 2 isoform X1 [K03993; EC 3.4.21.104]
- C5 (132024987): complement C5 [K03994]
- C6 (132027499): complement component C6 [K03995]
- C7 (132028273): complement component C7 [K03996]
- C8A (132000925): complement component C8 alpha chain [K03997]
- C8B (132000926): complement component C8 beta chain isoform X1 [K03998]
- C8G (132024226): complement component C8 gamma chain [K03999]
- C9 (132028266): complement component C9 [K04000]
- C3AR1 (132019882): C3a anaphylatoxin chemotactic receptor [K04009]
- C5AR1 (132005322): C5a anaphylatoxin chemotactic receptor 1 [K04010]
- AGTR1 (132012148): type-1 angiotensin II receptor [K04166]
- MAS1 (132017520): proto-oncogene Mas [K04303]
- EGFR (132016105): epidermal growth factor receptor [K04361; EC 2.7.10.1]
- 132008541: mitogen-activated protein kinase 1-like [K04371; EC 2.7.11.24]
- MAPK1 (132023779): mitogen-activated protein kinase 1 [K04371; EC 2.7.11.24]
- MAPK3 (132026755): mitogen-activated protein kinase 3 [K04371; EC 2.7.11.24]
- FOS (132000157): protein c-Fos [K04379]
- TAB2 (132018229): TGF-beta-activated kinase 1 and MAP3K7-binding protein 2 isoform X1 [K04404]
- MAP3K7 (132018302): mitogen-activated protein kinase kinase kinase 7 isoform X1 [K04427; EC 2.7.11.25]
- MAPK10 (132001060): mitogen-activated protein kinase 10 isoform X1 [K04440; EC 2.7.11.24]
- MAPK8 (132016577): mitogen-activated protein kinase 8 isoform X1 [K04440; EC 2.7.11.24]
- MAPK9 (132027429): mitogen-activated protein kinase 9 isoform X1 [K04440; EC 2.7.11.24]
- MAPK14 (132017920): mitogen-activated protein kinase 14 isoform X1 [K04441; EC 2.7.11.24]
- MAPK13 (132017921): mitogen-activated protein kinase 13 isoform X1 [K04441; EC 2.7.11.24]
- MAPK11 (132019083): mitogen-activated protein kinase 11 [K04441; EC 2.7.11.24]
- MAPK12 (132019085): mitogen-activated protein kinase 12 isoform X1 [K04441; EC 2.7.11.24]
- JUN (132000935): transcription factor Jun [K04448]
- CHUK (132016695): inhibitor of nuclear factor kappa-B kinase subunit alpha isoform X1 [K04467; EC 2.7.11.10]
- IL1B (132022474): interleukin-1 beta [K04519]
- STAT3 (132004114): signal transducer and activator of transcription 3 [K04692]
- IRF9 (131999833): interferon regulatory factor 9 [K04693]
- MYD88 (132011660): myeloid differentiation primary response protein MyD88 isoform X1 [K04729]
- IRAK1 (132007541): interleukin-1 receptor-associated kinase 1 isoform X1 [K04730; EC 2.7.11.1]
- IRAK4 (132019603): interleukin-1 receptor-associated kinase 4 isoform X1 [K04733; EC 2.7.11.1]
- NFKBIA (131999888): NF-kappa-B inhibitor alpha [K04734]
- RELA (132018657): transcription factor p65 [K04735]
- IL6R (132025933): interleukin-6 receptor subunit alpha [K05055]
- IL6ST (132028647): interleukin-6 receptor subunit beta isoform X1 [K05060]
- IFNAR1 (132012360): interferon alpha/beta receptor 1 [K05130]
- TLR3 (132006357): toll-like receptor 3 [K05401]
- TLR7 (132007221): toll-like receptor 7 [K05404]
- IL6 (132015023): interleukin-6 [K05405]
- IL12A (132012091): interleukin-12 subunit alpha [K05406]
- TBK1 (132019462): serine/threonine-protein kinase TBK1 isoform X1 [K05410; EC 2.7.11.10]
- IRF3 (132005020): interferon regulatory factor 3 isoform X1 [K05411]
- 132008962: interferon alpha-1/2-like [K05414]
- 132009102: interferon alpha-1/2-like [K05414]
- 132009158: interferon alpha-3-like [K05414]
- 132009205: interferon alpha-1/2-like [K05414]
- 132009311: interferon alpha-1/2-like [K05414]
- 132024131: interferon alpha-1/2-like [K05414]
- 132024132: interferon alpha-1/2-like [K05414]
- 132024134: interferon alpha-1/2-like [K05414]
- 132025116: interferon alpha-1/2-like [K05414]
- 132025119: interferon alpha-1/2-like [K05414]
- 132025120: interferon alpha-1/2-like [K05414]
- 132025121: interferon alpha-1/2-like [K05414]
- 132025122: interferon alpha-1/2-like [K05414]
- 132025123: interferon alpha-1/2-like [K05414]
- 132025124: interferon alpha-14-like [K05414]
- IFNB1 (132025125): interferon beta [K05415]
- CSF3 (132003404): granulocyte colony-stimulating factor [K05423]
- IL12B (132027813): interleukin-12 subunit beta [K05425]
- CSF2 (132027865): granulocyte-macrophage colony-stimulating factor [K05427]
- IL2 (132014406): interleukin-2 [K05429]
- SYK (132024902): tyrosine-protein kinase SYK isoform X1 [K05855; EC 2.7.10.2]
- PLCG2 (132005665): 1-phosphatidylinositol 4,5-bisphosphate phosphodiesterase gamma-2 [K05859; EC 3.1.4.11]
- ADAM17 (132021122): disintegrin and metalloproteinase domain-containing protein 17 isoform X1 [K06059; EC 3.4.24.86]
- SELP (132025330): P-selectin isoform X1 [K06496]
- NRP1 (132020198): neuropilin-1 isoform X1 [K06724]
- 131999471: immunoglobulin heavy chain [K06856]
- 131999488: immunoglobulin heavy chain [K06856]
- IKBKB (132006530): inhibitor of nuclear factor kappa-B kinase subunit beta isoform X1 [K07209; EC 2.7.11.10]
- IKBKG (132006829): NF-kappa-B essential modulator isoform X1 [K07210]
- IKBKE (132025677): inhibitor of nuclear factor kappa-B kinase subunit epsilon isoform X1 [K07211; EC 2.7.11.10]
- HBEGF (132028585): proheparin-binding EGF-like growth factor [K08523]
- TMPRSS2 (132012416): transmembrane protease serine 2 isoform X1 [K09633; EC 3.4.21.122]
- ACE2 (132006914): angiotensin-converting enzyme 2 [K09708; EC 3.4.17.23]
- CXCL8 (132007064): interleukin-8 [K10030]
- TLR2 (132000985): toll-like receptor 2 [K10159]
- TLR4 (132024470): toll-like receptor 4 isoform X1 [K10160]
- TLR8 (132007351): toll-like receptor 8 isoform X1 [K10170]
- JAK1 (132000969): tyrosine-protein kinase JAK1 [K11217; EC 2.7.10.2]
- TYK2 (132010971): non-receptor tyrosine-protein kinase TYK2 isoform X1 [K11219; EC 2.7.10.2]
- STAT1 (132013398): signal transducer and activator of transcription 1-alpha/beta [K11220]
- STAT2 (132019801): signal transducer and activator of transcription 2 isoform X1 [K11221]
- ISG15 (132001902): ubiquitin-like protein ISG15 [K12159]
- RIGI (132024675): antiviral innate immune response receptor RIG-I isoform X1 [K12646; EC 5.6.2.6]
- IFIH1 (132013791): interferon-induced helicase C domain-containing protein 1 [K12647; EC 5.6.2.6]
- 132008179: mitochondrial antiviral-signaling protein-like isoform X1 [K12648]
- 132021755: mitochondrial antiviral-signaling protein-like isoform X1 [K12648]
- STING1 (132028569): stimulator of interferon genes protein [K12654]
- 132028570: stimulator of interferon genes protein-like [K12654]
- CXCL10 (132016050): C-X-C motif chemokine 10 [K12671]
- NLRP3 (132028082): NACHT, LRR and PYD domains-containing protein 3 [K12800]
- ADAR (132025929): double-stranded RNA-specific adenosine deaminase isoform X1 [K12968; EC 3.5.4.37]
- 132023176: 2'-5'-oligoadenylate synthase 1-like [K14216; EC 2.7.7.84]
- 132023746: LOW QUALITY PROTEIN: 2'-5'-oligoadenylate synthase 3-like [K14216; EC 2.7.7.84]
- 132003436: C-C motif chemokine 2 [K14624]
- MX2 (132012413): interferon-induced GTP-binding protein Mx [K14754]
- MX1 (132012415): interferon-induced GTP-binding protein Mx [K14754]
- EIF2AK2 (132021273): interferon-induced, double-stranded RNA-activated protein kinase isoform X1 [K16195; EC 2.7.11.1]
- CGAS (132017214): cyclic GMP-AMP synthase [K17834; EC 2.7.7.86]
- PRKCB (132026832): protein kinase C beta type isoform X1 [K19662; EC 2.7.11.13]
- PRKCG (132004993): protein kinase C gamma type [K19663; EC 2.7.11.13]
- CYBB (132006792): NADPH oxidase 2 [K21421; EC 1.-.-.-]
